Teichoic acid biosynthesis - Comamonas endophytica
KEGG pathway cenp00552
Organism: Comamonas endophytica (Prokaryotes > Bacteria > Betaproteobacteria > Comamonas)
The steps and any description are KEGG's general ones. This genome's genes are matched to them by orthology.
Class: Metabolism > Glycan biosynthesis and metabolism

Reactions
di-trans,poly-cis-Undecaprenyl diphosphate => di-trans,poly-cis-Undecaprenyl phosphate. di-trans,poly-cis-Undecaprenyl diphosphate + H2O <=> di-trans,poly-cis-Undecaprenyl phosphate + Orthophosphate (R05627, EC 3.6.1.27). Catalysed by undecaprenyl-diphosphatase: M9799_13040.
